A KEGG organism pathway
Organism: Euzebyella marina (Prokaryotes > Bacteria > Bacteroidota > Euzebyella)
Derived from the reference map by orthology, which does not show that the pathway is active here.

Interactions and regulation (reference wiring, genes placed by orthology)
D1013_14580 [moaD] binds moeB.
D1013_14580 [moaD] activates D1013_14575 [MOCS2B].
D1013_14710 [iscS] activates moeB.

Genes
D1013_14710: cysteine desulfurase [K04487; EC 2.8.1.7]
mnmA (D1013_06900): tRNA 2-thiouridine(34) synthase MnmA [K00566; EC 2.8.1.13]
D1013_14575: molybdenum cofactor biosynthesis protein MoaE [K03635; EC 2.8.1.12]
moaA (D1013_14570): GTP 3',8-cyclase MoaA [K03639; EC 4.1.99.22]
D1013_14580: MoaD/ThiS family protein [K03636]
moeB (D1013_14555): molybdopterin-synthase adenylyltransferase MoeB [K21147; EC 2.7.7.80, 2.7.7.-, 2.8.1.11, 2.8.1.-]
moaC (D1013_14565): cyclic pyranopterin monophosphate synthase MoaC [K03637; EC 4.6.1.17]

Name of this pathway: Sulfur relay system - Euzebyella marina
KEGG pathway emar04122
Class: Genetic Information Processing > Folding, sorting and degradation
